A KEGG organism pathway
Organism: Desemzia incerta (Prokaryotes > Bacteria > Bacilli > Desemzia)
Genes are placed on KEGG's reference pathway by orthology. The organism may not use every step.

[Reaction sequence 1]
1) Dimethylallyl diphosphate + Isopentenyl diphosphate => Geranyl diphosphate. Dimethylallyl diphosphate + Isopentenyl diphosphate <=> Diphosphate + Geranyl diphosphate (R01658, EC 2.5.1.1). Catalysed by geranylgeranyl diphosphate synthase, type II: QNK01_07265.
2) Geranyl diphosphate + Isopentenyl diphosphate => trans,trans-Farnesyl diphosphate. Geranyl diphosphate + Isopentenyl diphosphate <=> Diphosphate + trans,trans-Farnesyl diphosphate (R02003, EC 2.5.1.10). Catalysed by geranylgeranyl diphosphate synthase, type II: QNK01_07265.
3) trans,trans-Farnesyl diphosphate + Isopentenyl diphosphate => Geranylgeranyl diphosphate. trans,trans-Farnesyl diphosphate + Isopentenyl diphosphate <=> Diphosphate + Geranylgeranyl diphosphate (R02061, EC 2.5.1.29). Catalysed by geranylgeranyl diphosphate synthase, type II: QNK01_07265.

[Reaction sequence 2 (genes listed for only part of it)]
1) Acetyl-CoA <=> Acetoacetyl-CoA. 2 Acetyl-CoA <=> CoA + Acetoacetyl-CoA (R00238, EC 2.3.1.9). Catalysed by acetyl-CoA C-acetyltransferase: QNK01_02120, QNK01_05740.
2) Acetoacetyl-CoA + Acetyl-CoA => (S)-3-Hydroxy-3-methylglutaryl-CoA. (S)-3-Hydroxy-3-methylglutaryl-CoA + CoA <=> Acetyl-CoA + H2O + Acetoacetyl-CoA (R01978, EC 2.3.3.10). Catalysed by hydroxymethylglutaryl-CoA synthase: QNK01_05745.
3) (S)-3-Hydroxy-3-methylglutaryl-CoA => (R)-Mevalonate. Reaction R02082. No gene is listed for this step.
4) (R)-Mevalonate => (R)-5-Phosphomevalonate. ATP + (R)-Mevalonate <=> ADP + (R)-5-Phosphomevalonate (R02245, EC 2.7.1.36). Catalysed by mevalonate kinase: mvk (QNK01_00955).
5) (R)-5-Phosphomevalonate => (R)-5-Diphosphomevalonate. ATP + (R)-5-Phosphomevalonate <=> ADP + (R)-5-Diphosphomevalonate (R03245, EC 2.7.4.2). Catalysed by phosphomevalonate kinase: QNK01_00965.
6) (R)-5-Diphosphomevalonate => Isopentenyl diphosphate. ATP + (R)-5-Diphosphomevalonate <=> ADP + Orthophosphate + Isopentenyl diphosphate + CO2 (R01121, EC 4.1.1.33). Catalysed by diphosphomevalonate decarboxylase: mvaD (QNK01_00960).
7) Isopentenyl diphosphate <=> Dimethylallyl diphosphate (R01123, EC 5.3.3.2). Catalysed by isopentenyl-diphosphate Delta-isomerase: fni (QNK01_00970).

[Further reactions]
- (S)-3-Hydroxy-3-methylglutaryl-CoA <=> (R)-Mevalonate. (R)-Mevalonate + CoA + 2 NAD+ <=> (S)-3-Hydroxy-3-methylglutaryl-CoA + 2 NADH + 2 H+ (R02081, EC 1.1.1.88). Catalysed by hydroxymethylglutaryl-CoA reductase: QNK01_05755.
- 2-C-Methyl-D-erythritol 4-phosphate => 4-(Cytidine 5'-diphospho)-2-C-methyl-D-erythritol. 2-C-Methyl-D-erythritol 4-phosphate + CTP <=> 4-(Cytidine 5'-diphospho)-2-C-methyl-D-erythritol + Diphosphate (R05633, EC 2.7.7.60). Catalysed by 2-C-methyl-D-erythritol 4-phosphate cytidylyltransferase: ispD (QNK01_03350).
- 4-(Cytidine 5'-diphospho)-2-C-methyl-D-erythritol => 2-Phospho-4-(cytidine 5'-diphospho)-2-C-methyl-D-erythritol. 4-(Cytidine 5'-diphospho)-2-C-methyl-D-erythritol + ATP <=> 2-Phospho-4-(cytidine 5'-diphospho)-2-C-methyl-D-erythritol + ADP (R05634, EC 2.7.1.148). Catalysed by 4-diphosphocytidyl-2-C-methyl-D-erythritol kinase: ispE (QNK01_04295).
- trans,trans-Farnesyl diphosphate => di-trans,poly-cis-Undecaprenyl diphosphate. trans,trans-Farnesyl diphosphate + 8 Isopentenyl diphosphate <=> di-trans,poly-cis-Undecaprenyl diphosphate + 8 Diphosphate (R06447, EC 2.5.1.31). Catalysed by undecaprenyl diphosphate synthase: QNK01_09840.

[Compounds on the reference map, across all species]
Pyruvate; Acetyl-CoA; D-Glyceraldehyde 3-phosphate; Isopentenyl diphosphate; Dimethylallyl diphosphate; Acetoacetyl-CoA; Geranyl diphosphate; Geranylgeranyl diphosphate; (S)-3-Hydroxy-3-methylglutaryl-CoA; (R)-Mevalonate; trans,trans-Farnesyl diphosphate; (R)-5-Phosphomevalonate; (2E,6E)-Farnesol; (R)-5-Diphosphomevalonate; all-trans-Hexaprenyl diphosphate; cis-1,4-Polyisoprene; 2-trans,6-trans-Farnesal; all-trans-Nonaprenyl diphosphate; all-trans-Octaprenyl diphosphate; all-trans-Heptaprenyl diphosphate; Protein C-terminal S-farnesyl-L-cysteine; di-trans,poly-cis-Undecaprenyl diphosphate; Protein C-terminal S-farnesyl-L-cysteine methyl ester; Phytyl diphosphate; ditrans,polycis-Polyprenyl diphosphate; Polyprenol; 2-C-Methyl-D-erythritol 4-phosphate; 4-(Cytidine 5'-diphospho)-2-C-methyl-D-erythritol; 2-Phospho-4-(cytidine 5'-diphospho)-2-C-methyl-D-erythritol; 1-Deoxy-D-xylulose 5-phosphate; 2-C-Methyl-D-erythritol 2,4-cyclodiphosphate; 1-Hydroxy-2-methyl-2-butenyl 4-diphosphate; Isoprene; 2-cis,6-trans-Farnesyl diphosphate; all-trans-Decaprenyl diphosphate; trans,octacis-Decaprenyl diphosphate; Farnesylcysteine; 2-cis,6-cis-Farnesyl diphosphate; tritrans,heptacis-Undecaprenyl diphosphate; trans,polycis-Polyprenyl diphosphate; S-Farnesyl protein; trans,trans-Farnesyl phosphate; Isopentenyl phosphate; (R)-Mevalonate 3-phosphate; (R)-Mevalonate 3,5-bisphosphate; trans-Anhydromevalonate 5-phosphate

The pathway described above: Terpenoid backbone biosynthesis - Desemzia incerta
KEGG pathway dinc00900
Class: Metabolism > Metabolism of terpenoids and polyketides

Terpenoids, also known as isoprenoids, are a large class of natural products consisting of isoprene (C5) units. There are two biosynthetic pathways, the mevalonate pathway and the non-mevalonate pathway or the MEP/DOXP pathway, for the terpenoid building blocks: isopentenyl diphosphate (IPP) and dimethylallyl diphosphate (DMAPP). The action of prenyltransferases then generates higher-order building blocks: geranyl diphosphate (GPP), farsenyl diphosphate (FPP), and geranylgeranyl diphosphate (GGPP), which are the precursors of monoterpenoids (C10), sesquiterpenoids (C15), and diterpenoids (C20), respectively. Condensation of these building blocks gives rise to the precursors of sterols (C30) and carotenoids (C40). The MEP/DOXP pathway is absent in higher animals and fungi, but in green plants the MEP/DOXP and mevalonate pathways co-exist in separate cellular compartments. The MEP/DOXP pathway, operating in the plastids, is responsible for the formation of essential oil monoterpenes and linalyl acetate, some sesquiterpenes, diterpenes, and carotenoids and phytol. The mevalonate pathway, operating in the cytosol, gives rise to triterpenes, sterols, and most sesquiterpenes.

[Modules complete in this genome]
- C10-C20 isoprenoid biosynthesis, bacteria (M00364)

[Related pathways]
- Glycolysis / Gluconeogenesis; Steroid biosynthesis; Ubiquinone and other terpenoid-quinone biosynthesis; Cysteine and methionine metabolism; Carotenoid biosynthesis; Sesquiterpenoid and triterpenoid biosynthesis
